Pathway: Arginine and proline metabolism - Billgrantia sulfidoxydans
KEGG pathway hsx00330
Organism: Billgrantia sulfidoxydans (Prokaryotes > Bacteria > other Gammaproteobacteria > Billgrantia)
Projected from a reference pathway through KEGG orthologs, so not all of it need apply to this organism.
Class: Metabolism > Amino acid metabolism

[Proline biosynthesis, glutamate => proline (module M00015, complete in this genome)]
1. L-Glutamate => L-Glutamyl 5-phosphate. ATP + L-Glutamate <=> ADP + L-Glutamyl 5-phosphate (R00239, EC 2.7.2.11). Catalysed by glutamate 5-kinase: HNO51_18065.
2. L-Glutamyl 5-phosphate => L-Glutamate 5-semialdehyde. L-Glutamate 5-semialdehyde + Orthophosphate + NADP+ <=> L-Glutamyl 5-phosphate + NADPH + H+ (R03313, EC 1.2.1.41). Catalysed by glutamate-5-semialdehyde dehydrogenase: HNO51_12905.
3. L-Glutamate 5-semialdehyde <=> (S)-1-Pyrroline-5-carboxylate. L-Glutamate 5-semialdehyde <=> (S)-1-Pyrroline-5-carboxylate + H2O (R03314). Non-enzymatic.
4. (S)-1-Pyrroline-5-carboxylate <=> L-Proline. L-Proline + NADP+ <=> (S)-1-Pyrroline-5-carboxylate + NADPH + H+ (R01251, EC 1.5.1.2). Catalysed by pyrroline-5-carboxylate reductase: HNO51_19580.

[Proline degradation, proline => glutamate (module M00970, complete in this genome)]
1. L-Proline => (S)-1-Pyrroline-5-carboxylate. L-Proline + Quinone <=> (S)-1-Pyrroline-5-carboxylate + Hydroquinone (R01253, EC 1.5.5.2). Catalysed by RHH-type transcriptional regulator, proline utilization regulon repressor / proline dehydrogenase / delta 1-pyrroline-5-carboxylate dehydrogenase: putA (HNO51_13860).
2. (S)-1-Pyrroline-5-carboxylate <=> L-Glutamate 5-semialdehyde. L-Glutamate 5-semialdehyde <=> (S)-1-Pyrroline-5-carboxylate + H2O (R03314). Non-enzymatic.
3. L-Glutamate 5-semialdehyde => L-Glutamate. L-Glutamate 5-semialdehyde + NADP+ + H2O <=> L-Glutamate + NADPH + H+ (R13148, EC 1.2.1.88). Catalysed by RHH-type transcriptional regulator, proline utilization regulon repressor / proline dehydrogenase / delta 1-pyrroline-5-carboxylate dehydrogenase: putA.

[Arginine succinyltransferase pathway, arginine => glutamate (module M00879, partly present)]
1. L-Arginine => N2-Succinyl-L-arginine. Succinyl-CoA + L-Arginine <=> CoA + N2-Succinyl-L-arginine (R00832, EC 2.3.1.109). Catalysed by arginine N-succinyltransferase: astA (HNO51_17405), HNO51_17410.
2. N2-Succinyl-L-arginine => N2-Succinyl-L-ornithine. N2-Succinyl-L-arginine + 2 H2O <=> N2-Succinyl-L-ornithine + CO2 + 2 Ammonia (R04189, EC 3.5.3.23). Catalysed by succinylarginine dihydrolase: astB (HNO51_17395).
3. N2-Succinyl-L-ornithine => N-Succinyl-L-glutamate 5-semialdehyde. Reaction R04217. No gene is listed for this step.
4. N-Succinyl-L-glutamate 5-semialdehyde => N-Succinyl-L-glutamate. N-Succinyl-L-glutamate 5-semialdehyde + NAD+ + H2O <=> N-Succinyl-L-glutamate + NADH + H+ (R05049, EC 1.2.1.71). Catalysed by succinylglutamic semialdehyde dehydrogenase: astD (HNO51_17400).
5. N-Succinyl-L-glutamate => L-Glutamate. N-Succinyl-L-glutamate + H2O <=> L-Glutamate + Succinate (R00411, EC 3.5.1.96). Catalysed by succinylglutamate desuccinylase: HNO51_16575.

[GABA biosynthesis, prokaryotes, putrescine => GABA (module M00136, partly present)]
1. Putrescine => gamma-L-Glutamylputrescine. Reaction R07414. No gene is listed for this step.
2. gamma-L-Glutamylputrescine => gamma-Glutamyl-gamma-aminobutyraldehyde. gamma-L-Glutamylputrescine + H2O + Oxygen <=> gamma-Glutamyl-gamma-aminobutyraldehyde + Ammonia + Hydrogen peroxide (R07415, EC 1.4.3.-). Catalysed by gamma-glutamylputrescine oxidase: HNO51_13460, HNO51_13490.
3. gamma-Glutamyl-gamma-aminobutyraldehyde => 4-(L-gamma-Glutamylamino)butanoate. gamma-Glutamyl-gamma-aminobutyraldehyde + NAD+ + H2O <=> 4-(L-gamma-Glutamylamino)butanoate + NADH + H+ (R07417, EC 1.2.1.99). Catalysed by 4-(gamma-glutamylamino)butanal dehydrogenase: HNO51_01355. Alternatively: gamma-Glutamyl-gamma-aminobutyraldehyde + NADP+ + H2O <=> 4-(L-gamma-Glutamylamino)butanoate + NADPH + H+ (R07418, EC 1.2.1.99). Catalysed by 4-(gamma-glutamylamino)butanal dehydrogenase: HNO51_01355.
4. 4-(L-gamma-Glutamylamino)butanoate => 4-Aminobutanoate. Reaction R07419. No gene is listed for this step.

[Further reactions]
* L-Arginine => Agmatine. L-Arginine <=> Agmatine + CO2 (R00566, EC 4.1.1.19). Catalysed by arginine decarboxylase: speA (HNO51_19395).
* N4-Acetylaminobutanal => 4-Acetamidobutanoate. N4-Acetylaminobutanal + NAD+ + H2O <=> 4-Acetamidobutanoate + NADH + H+ (R05050, EC 1.2.1.3). Catalysed by aldehyde dehydrogenase (NAD+): HNO51_16475, HNO51_19030.
* (S)-1-Pyrroline-5-carboxylate <=> L-Proline. L-Proline + NAD+ <=> (S)-1-Pyrroline-5-carboxylate + NADH + H+ (R01248, EC 1.5.1.2). Catalysed by pyrroline-5-carboxylate reductase: HNO51_19580.
* 4-Guanidinobutanamide => 4-Guanidinobutanoate. 4-Guanidinobutanamide + H2O <=> 4-Guanidinobutanoate + Ammonia (R03180, EC 3.5.1.4). Catalysed by amidase: HNO51_14795, HNO51_16915.
* 4-Guanidinobutanoate <=> 4-Aminobutanoate. 4-Guanidinobutanoate + H2O <=> 4-Aminobutanoate + Urea (R01990, EC 3.5.3.7). Catalysed by guanidinobutyrase: speB (HNO51_10015).
* 4-Guanidinobutanal => 4-Guanidinobutanoate. 4-Guanidinobutanal + NAD+ + H2O <=> 4-Guanidinobutanoate + NADH + H+ (R03177, EC 1.2.1.54). Catalysed by 4-guanidinobutyraldehyde dehydrogenase / NAD-dependent aldehyde dehydrogenase: HNO51_13400, HNO51_13435.
* Agmatine => N-Carbamoylputrescine. Agmatine + H2O <=> N-Carbamoylputrescine + Ammonia (R01416, EC 3.5.3.12). Catalysed by agmatine deiminase: aguA (HNO51_13420).
* N-Carbamoylputrescine => Putrescine. N-Carbamoylputrescine + H2O <=> Putrescine + CO2 + Ammonia (R01152, EC 3.5.1.53). Catalysed by N-carbamoylputrescine amidase: HNO51_07525.
* 4-Aminobutyraldehyde => 4-Aminobutanoate. 4-Aminobutyraldehyde + NADP+ + H2O <=> 4-Aminobutanoate + NADPH + H+ (R01986, EC 1.2.1.3). Catalysed by aldehyde dehydrogenase (NAD+): HNO51_16475, HNO51_19030.
* 4-Aminobutyraldehyde => 4-Aminobutanoate. 4-Aminobutyraldehyde + NAD+ + H2O <=> 4-Aminobutanoate + NADH + H+ (R02549, EC 1.2.1.3, 1.2.1.-). Catalysed by aldehyde dehydrogenase (NAD+): HNO51_16475, HNO51_19030; 4-guanidinobutyraldehyde dehydrogenase / NAD-dependent aldehyde dehydrogenase: HNO51_13400, HNO51_13435.
* Putrescine => 4-Aminobutyraldehyde. Putrescine + Pyruvate <=> 4-Aminobutyraldehyde + L-Alanine (R08714, EC 2.6.1.113). Catalysed by putrescine---pyruvate transaminase: HNO51_13440.
* Agmatine => N1-[(S)-3-amino-3-carboxypropyl]agmatine. N1-[(S)-3-amino-3-carboxypropyl]agmatine + NADP+ + H2O <=> Agmatine + L-Aspartate 4-semialdehyde + NADPH + H+ (R13291, EC 1.5.1.55). Catalysed by carboxyaminopropylagmatine dehydrogenase: HNO51_19850.
* N1-[(S)-3-amino-3-carboxypropyl]agmatine => N1-(3-Aminopropyl)agmatine. N1-[(S)-3-amino-3-carboxypropyl]agmatine <=> N1-(3-Aminopropyl)agmatine + CO2 (R13284, EC 4.1.1.127). Catalysed by carboxyaminopropylagmatine decarboxylase: nspC (HNO51_19855).
* Creatine => Urea + Sarcosine. Creatine + H2O <=> Sarcosine + Urea (R01566, EC 3.5.3.3). Catalysed by creatinase: HNO51_01270.
* Creatinine <=> Creatine. Creatinine + H2O <=> Creatine (R01884, EC 3.5.2.10). Catalysed by creatinine amidohydrolase: HNO51_01280, HNO51_03395.
* Creatinine => N-Methylhydantoin. Creatinine + H2O <=> N-Methylhydantoin + Ammonia (R02922, EC 3.5.4.21). Catalysed by cytosine/creatinine deaminase: HNO51_17110.
* L-Glutamate 5-semialdehyde => L-Glutamate. L-Glutamate 5-semialdehyde + NAD+ + H2O <=> L-Glutamate + NADH + H+ (R00245, EC 1.2.1.88). Catalysed by RHH-type transcriptional regulator, proline utilization regulon repressor / proline dehydrogenase / delta 1-pyrroline-5-carboxylate dehydrogenase: putA.
* (S)-1-Pyrroline-5-carboxylate => L-Glutamate. (S)-1-Pyrroline-5-carboxylate + NAD+ + 2 H2O <=> L-Glutamate + NADH + H+ (R00707, EC 1.2.1.88). Catalysed by RHH-type transcriptional regulator, proline utilization regulon repressor / proline dehydrogenase / delta 1-pyrroline-5-carboxylate dehydrogenase: putA.
* L-1-Pyrroline-3-hydroxy-5-carboxylate => Hydroxyproline. Hydroxyproline + NAD+ <=> L-1-Pyrroline-3-hydroxy-5-carboxylate + NADH + H+ (R03291, EC 1.5.1.2). Catalysed by pyrroline-5-carboxylate reductase: HNO51_19580.
* L-1-Pyrroline-3-hydroxy-5-carboxylate => Hydroxyproline. Hydroxyproline + NADP+ <=> L-1-Pyrroline-3-hydroxy-5-carboxylate + NADPH + H+ (R03293, EC 1.5.1.2). Catalysed by pyrroline-5-carboxylate reductase: HNO51_19580.
* L-4-Hydroxyglutamate semialdehyde => L-erythro-4-Hydroxyglutamate. L-erythro-4-Hydroxyglutamate + NADH + H+ <=> L-4-Hydroxyglutamate semialdehyde + NAD+ + H2O (R05051, EC 1.2.1.88). Catalysed by RHH-type transcriptional regulator, proline utilization regulon repressor / proline dehydrogenase / delta 1-pyrroline-5-carboxylate dehydrogenase: putA.
* L-erythro-4-Hydroxyglutamate => (4R)-4-Hydroxy-2-oxoglutarate. L-erythro-4-Hydroxyglutamate + 2-Oxoglutarate <=> (4R)-4-Hydroxy-2-oxoglutarate + L-Glutamate (R05052, EC 2.6.1.1). Catalysed by aspartate aminotransferase: HNO51_12560.
* L-1-Pyrroline-3-hydroxy-5-carboxylate => L-erythro-4-Hydroxyglutamate. L-1-Pyrroline-3-hydroxy-5-carboxylate + NAD+ + 2 H2O <=> L-erythro-4-Hydroxyglutamate + NADH + H+ (R04444, EC 1.2.1.88). Catalysed by RHH-type transcriptional regulator, proline utilization regulon repressor / proline dehydrogenase / delta 1-pyrroline-5-carboxylate dehydrogenase: putA.
* L-1-Pyrroline-3-hydroxy-5-carboxylate => L-erythro-4-Hydroxyglutamate. L-1-Pyrroline-3-hydroxy-5-carboxylate + NADP+ + 2 H2O <=> L-erythro-4-Hydroxyglutamate + NADPH + H+ (R04445, EC 1.2.1.88). Catalysed by RHH-type transcriptional regulator, proline utilization regulon repressor / proline dehydrogenase / delta 1-pyrroline-5-carboxylate dehydrogenase: putA.
* L-Proline <=> D-Proline (R01255, EC 5.1.1.4). Catalysed by proline racemase: HNO51_01380.
* trans-3-Hydroxy-L-proline => 1-Pyrroline-2-carboxylate. trans-3-Hydroxy-L-proline <=> 1-Pyrroline-2-carboxylate + H2O (R04374, EC 4.2.1.77). Catalysed by trans-L-3-hydroxyproline dehydratase: HNO51_17220.

[Modules complete in this genome]
* Proline biosynthesis, glutamate => proline (M00015)
* Proline degradation, proline => glutamate (M00970)
